A KEGG organism pathway
Organism: Salisediminibacterium beveridgei (Prokaryotes > Bacteria > Bacilli > Salisediminibacterium)
Derived from the reference map by orthology, which does not show that the pathway is active here.

[Reaction sequence 1]
Step 1: L-Glutamyl-tRNA(Glu) => (S)-4-Amino-5-oxopentanoate. L-Glutamyl-tRNA(Glu) + NADPH + H+ <=> (S)-4-Amino-5-oxopentanoate + tRNA(Glu) + NADP+ (R04109, EC 1.2.1.70). Catalysed by glutamyl-tRNA reductase: hemA (BBEV_0963).
Step 2: (S)-4-Amino-5-oxopentanoate => 5-Aminolevulinate. 5-Aminolevulinate <=> (S)-4-Amino-5-oxopentanoate (R02272, EC 5.4.3.8). Catalysed by glutamate-1-semialdehyde 2,1-aminomutase: hemL-1 (BBEV_0968), hemL-2 (BBEV_2291).
Step 3: 5-Aminolevulinate => Porphobilinogen. 2 5-Aminolevulinate <=> Porphobilinogen + 2 H2O (R00036, EC 4.2.1.24). Catalysed by porphobilinogen synthase: hemB (BBEV_0967).
Step 4: Porphobilinogen => Hydroxymethylbilane. 4 Porphobilinogen + H2O <=> Hydroxymethylbilane + 4 Ammonia (R00084, EC 2.5.1.61). Catalysed by hydroxymethylbilane synthase: hemC (BBEV_0965).
Step 5: Hydroxymethylbilane => Uroporphyrinogen III. Hydroxymethylbilane <=> Uroporphyrinogen III + H2O (R03165, EC 4.2.1.75). Catalysed by uroporphyrinogen-III synthase: hemD (BBEV_0966).
Step 6: Uroporphyrinogen III => Coproporphyrinogen III. Uroporphyrinogen III <=> Coproporphyrinogen III + 4 CO2 (R03197, EC 4.1.1.37). Catalysed by uroporphyrinogen decarboxylase: hemE (BBEV_1098).
Step 7: Coproporphyrinogen III => Coproporphyrin III. Coproporphyrinogen III + 3 Oxygen <=> Coproporphyrin III + 3 Hydrogen peroxide (R04178, EC 1.3.3.15). Catalysed by protoporphyrinogen/coproporphyrinogen III oxidase: hemY (BBEV_1100).
Step 8: Coproporphyrin III => Fe-coproporphyrin III. Fe-coproporphyrin III + 2 H+ <=> Coproporphyrin III + Fe2+ (R11329, EC 4.99.1.9). Catalysed by protoporphyrin/coproporphyrin ferrochelatase: hemH (BBEV_1099).
Step 9: Fe-coproporphyrin III => Heme. Fe-coproporphyrin III + 2 Hydrogen peroxide <=> Heme + 2 CO2 + 4 H2O (R11522, EC 1.3.98.5). Catalysed by hydrogen peroxide-dependent heme synthase: BBEV_0110.

[Reaction sequence 2 (genes listed for only part of it)]
Step 1: L-Glutamate => L-Glutamyl-tRNA(Glu). Reaction R05578. No gene is listed for this step.
Step 2: L-Glutamyl-tRNA(Glu) => (S)-4-Amino-5-oxopentanoate. Reaction R04109 (hemA), as in step 1 of reaction sequence 1.
Step 3: (S)-4-Amino-5-oxopentanoate => 5-Aminolevulinate. Reaction R02272 (hemL-1, hemL-2), as in step 2 of reaction sequence 1.
Step 4: 5-Aminolevulinate => Porphobilinogen. Reaction R00036 (hemB), as in step 3 of reaction sequence 1.
Step 5: Porphobilinogen => Hydroxymethylbilane. Reaction R00084 (hemC), as in step 4 of reaction sequence 1.
Step 6: Hydroxymethylbilane => Uroporphyrinogen III. Reaction R03165 (hemD), as in step 5 of reaction sequence 1.
Step 7: Uroporphyrinogen III => Coproporphyrinogen III. Reaction R03197 (hemE), as in step 6 of reaction sequence 1.
Step 8: Coproporphyrinogen III => Protoporphyrinogen IX. Reaction R03220 or R06895. No gene is listed for this step.
Step 9: Protoporphyrinogen IX => Protoporphyrin. Protoporphyrinogen IX + 3 Oxygen <=> Protoporphyrin + 3 Hydrogen peroxide (R03222, EC 1.3.3.4). Catalysed by protoporphyrinogen/coproporphyrinogen III oxidase: hemY. Alternatively: Protoporphyrinogen IX + 3 Quinone <=> Protoporphyrin + 3 Hydroquinone (R09489, EC 1.3.5.3). Catalysed by menaquinone-dependent protoporphyrinogen oxidase: BBEV_1657.
Step 10: Protoporphyrin => Heme. Protoporphyrin + Fe2+ <=> Heme + 2 H+ (R00310, EC 4.98.1.1). Catalysed by protoporphyrin/coproporphyrin ferrochelatase: hemH.

[Further reactions]
- Cob(II)yrinate a,c diamide => Adenosyl cobyrinate a,c diamide. 2 ATP + 2 Cob(II)yrinate a,c diamide + [Reduced NADPH---hemoprotein reductase] <=> 2 Triphosphate + 2 Adenosyl cobyrinate a,c diamide + [Oxidized NADPH---hemoprotein reductase] (R12184, EC 2.5.1.17). Catalysed by cob(I)alamin adenosyltransferase: btuR (BBEV_1403).
- N1-(5-Phospho-alpha-D-ribosyl)-5,6-dimethylbenzimidazole => alpha-Ribazole. N1-(5-Phospho-alpha-D-ribosyl)-5,6-dimethylbenzimidazole + H2O <=> alpha-Ribazole + Orthophosphate (R04594, EC 3.1.3.73). Catalysed by alpha-ribazole phosphatase: cobC (BBEV_2487).
- Fe-coproporphyrin III => Heme. Fe-coproporphyrin III + 2 S-Adenosyl-L-methionine <=> Heme + 2 CO2 + 2 5'-Deoxyadenosine + 2 L-Methionine (R12002, EC 1.3.98.6). Catalysed by AdoMet-dependent heme synthase: pqqE-1 (BBEV_0800), pqqE-2 (BBEV_2001).
- Cob(I)yrinate a,c diamide => Adenosyl cobyrinate a,c diamide. Cob(I)yrinate a,c diamide + ATP <=> Adenosyl cobyrinate a,c diamide + Triphosphate (R05220, EC 2.5.1.17). Catalysed by cob(I)alamin adenosyltransferase: btuR.
- Uroporphyrinogen I => Coproporphyrinogen I. Uroporphyrinogen I <=> Coproporphyrinogen I + 4 CO2 (R04972, EC 4.1.1.37). Catalysed by uroporphyrinogen decarboxylase: hemE.
- Heme => Heme O. Heme + H2O + trans,trans-Farnesyl diphosphate <=> Heme O + Diphosphate (R07411, EC 2.5.1.141). Catalysed by heme o synthase: ctaB (BBEV_1941).
- Heme O => Heme A. Heme O + H2O + 2 Acceptor <=> Heme A + 2 Reduced acceptor (R07412, EC 1.17.99.9). Catalysed by heme a synthase: ctaA (BBEV_1942).
- Heme => 5-Oxo-delta-bilirubin + Fe2+. Heme + 5 Reduced acceptor + 4 Oxygen <=> 5-Oxo-delta-bilirubin + Fe2+ + Formaldehyde + 5 Acceptor + 4 H2O (R10468, EC 1.14.99.48). Catalysed by heme oxygenase (staphylobilin-producing): BBEV_2100.
- Cob(I)alamin => Cobamide coenzyme. ATP + Cob(I)alamin <=> Triphosphate + Cobamide coenzyme (R01492, EC 2.5.1.17). Catalysed by cob(I)alamin adenosyltransferase: btuR.
- Cobinamide => Adenosyl cobinamide. ATP + Cobinamide <=> Triphosphate + Adenosyl cobinamide (R07268, EC 2.5.1.17). Catalysed by cob(I)alamin adenosyltransferase: btuR.

The pathway described above: Porphyrin metabolism - Salisediminibacterium beveridgei
KEGG pathway bbev00860
Class: Metabolism > Metabolism of cofactors and vitamins

[Modules complete in this genome]
- Heme biosynthesis, bacteria, glutamyl-tRNA => coproporphyrin III => heme (M00926)
